Organism: Metabacillus mangrovi. Proteins placed by automatic annotation (unreviewed entries).

Sub-pathway: D-glyceraldehyde 3-phosphate and acetaldehyde from 2-deoxy-alpha-D-ribose 1-phosphate
Step 2 of 2: deoxyribose-phosphate aldolase (EC 4.1.2.4). Genes: deoC (GKZ89_03585, A0A7X2S323)
  2-deoxy-D-ribose 5-phosphate = D-glyceraldehyde 3-phosphate + acetaldehyde [RHEA:12821]

Pathway: 2-deoxy-D-ribose 1-phosphate degradation (carbohydrate degradation) in Metabacillus mangrovi.
